Cryptochrome-1 (Cry1, UniProt P97784)

Organism: Mus musculus

Regulation:
[Period circadian protein homolog 1:Cryptochrome-1] activates (+) [Period circadian protein homolog 1:Phosphate]
[Period circadian protein homolog 1:Cryptochrome-1] inhibits (-) BMAL1/CLOCK complex

Function:
Transcriptional repressor which forms a core component of the circadian clock. The circadian clock, an internal time-keeping system, regulates various physiological processes through the generation of approximately 24 hour circadian rhythms in gene expression, which are translated into rhythms in metabolism and behavior. It is derived from the Latin roots 'circa' (about) and 'diem' (day) and acts as an important regulator of a wide array of physiological functions including metabolism, sleep, body temperature, blood pressure, endocrine, immune, cardiovascular, and renal function. Consists of two major components: the central clock, residing in the suprachiasmatic nucleus (SCN) of the brain, and the peripheral clocks that are present in nearly every tissue and organ system. Both the central and peripheral clocks can be reset by environmental cues, also known as Zeitgebers (German for 'timegivers'). The predominant Zeitgeber for the central clock is light, which is sensed by retina and signals directly to the SCN. The central clock entrains the peripheral clocks through neuronal and hormonal signals, body temperature and feeding-related cues, aligning all clocks with the external light/dark cycle. Circadian rhythms allow an organism to achieve temporal homeostasis with its environment at the molecular level by regulating gene expression to create a peak of protein expression once every 24 hours to control when a particular physiological process is most active with respect to the solar day. Transcription and translation of core clock components (CLOCK, NPAS2, ARNTL/BMAL1, ARNTL2/BMAL2, PER1, PER2, PER3, CRY1 and CRY2) plays a critical role in rhythm generation, whereas delays imposed by post-translational modifications (PTMs) are important for determining the period (tau) of the rhythms (tau refers to the period of a rhythm and is the length, in time, of one complete cycle). A diurnal rhythm is synchronized with the day/night cycle, while the ultradian and infradian rhythms have a period shorter and longer than 24 hours, respectively. Disruptions in the circadian rhythms contribute to the pathology of cardiovascular diseases, cancer, metabolic syndromes and aging. A transcription/translation feedback loop (TTFL) forms the core of the molecular circadian clock mechanism. Transcription factors, CLOCK or NPAS2 and ARNTL/BMAL1 or ARNTL2/BMAL2, form the positive limb of the feedback loop, act in the form of a heterodimer and activate the transcription of core clock genes and clock-controlled genes (involved in key metabolic processes), harboring E-box elements (5'-CACGTG-3') within their promoters. The core clock genes: PER1/2/3 and CRY1/2 which are transcriptional repressors form the negative limb of the feedback loop and interact with the CLOCK|NPAS2-ARNTL/BMAL1|ARNTL2/BMAL2 heterodimer inhibiting its activity and thereby negatively regulating their own expression. This heterodimer also activates nuclear receptors NR1D1/2 and RORA/B/G, which form a second feedback loop and which activate and repress ARNTL/BMAL1 transcription, respectively. CRY1 and CRY2 have redundant functions but also differential and selective contributions at least in defining the pace of the SCN circadian clock and its circadian transcriptional outputs. More potent transcriptional repressor in cerebellum and liver than CRY2, though more effective in lengthening the period of the SCN oscillator. On its side, CRY2 seems to play a critical role in tuning SCN circadian period by opposing the action of CRY1. With CRY2, is dispensable for circadian rhythm generation but necessary for the development of intercellular networks for rhythm synchrony. Capable of translocating circadian clock core proteins such as PER proteins to the nucleus. Interacts with CLOCK-ARNTL/BMAL1 independently of PER proteins and is found atCLOCK-ARNTL/BMAL1-bound sites, suggesting that CRY may act as a molecular gatekeeper to maintain CLOCK-ARNTL/BMAL1 in a poised and repressed state until the proper time for transcriptional activation. Represses the CLOCK-ARNTL/BMAL1 induced transcription of BHLHE40/DEC1, ATF4, MTA1, KLF10 and NAMPT. May repress circadian target genes expression in collaboration with HDAC1 and HDAC2 through histone deacetylation. Mediates the clock-control activation of ATR and modulates ATR-mediated DNA damage checkpoint. In liver, mediates circadian regulation of cAMP signaling and gluconeogenesis by binding to membrane-coupled G proteins and blocking glucagon-mediated increases in intracellular cAMP concentrations and CREB1 phosphorylation. Besides its role in the maintenance of the circadian clock, is also involved in the regulation of other processes. Represses glucocorticoid receptor NR3C1/GR-induced transcriptional activity by binding to glucocorticoid response elements (GREs). Plays a key role in glucose and lipid metabolism modulation, in part, through the transcriptional regulation of genes involved in these pathways, such as LEP or ACSL4.